Organism: Solanum tuberosum
Source: MapMan bin assignment (PLAZA 5.0)

Genes assigned to this bin (5):
LOC102599332, LOC102603072, PGSC0003DMG400004279, PGSC0003DMG400018580, PGSC0003DMG400032142

MapMan bin: Protein modification > phosphorylation > CK protein kinase superfamily > protein kinase (MLK)
Identifier: 18.4.4.2
Parent bin: Protein modification > phosphorylation > CK protein kinase superfamily
